One subsystem of ecMitoYeast_batch (mitoYeast-GEM), a genome-scale metabolic model of Saccharomyces cerevisiae S288C: 1018 reactions and 41 genes (part 7 of 9).

- monolysocardiolipin (1-16:1, 2-18:1, 4-16:1) + phosphatidylcholine (1-16:1, 2-18:1) + 8.2305e-06 holo_prot_Q06510 → cardiolipin (1-16:1, 2-18:1, 3-18:1, 4-16:1) + 1-acylglycerophosphocholine (16:1) in the mitochondrial membrane. MLCL (1-16:1, 2-18:1, 4-16:1):PC (1-16:1, 2-18:1) acyltransferase, mitochondrial membrane (No1), encoded by TAZ1.
- cardiolipin (1-16:1, 2-18:1, 3-18:1, 4-16:1) + 1-acylglycerophosphocholine (16:1) + 8.2305e-06 holo_prot_Q06510 → monolysocardiolipin (1-16:1, 2-18:1, 4-16:1) + phosphatidylcholine (1-16:1, 2-18:1) in the mitochondrial membrane. MLCL (1-16:1, 2-18:1, 4-16:1):PC (1-16:1, 2-18:1) acyltransferase, mitochondrial membrane (reversible) (No1), encoded by TAZ1.
- monolysocardiolipin (1-16:1, 2-18:1, 4-16:1) + phosphatidylcholine (1-18:0, 2-18:1) + 8.2305e-06 holo_prot_Q06510 → cardiolipin (1-16:1, 2-18:1, 3-18:1, 4-16:1) + 1-acylglycerophosphocholine (18:0) in the mitochondrial membrane. MLCL (1-16:1, 2-18:1, 4-16:1):PC (1-18:0, 2-18:1) acyltransferase, mitochondrial membrane (No1), encoded by TAZ1.
- cardiolipin (1-16:1, 2-18:1, 3-18:1, 4-16:1) + 1-acylglycerophosphocholine (18:0) + 8.2305e-06 holo_prot_Q06510 → monolysocardiolipin (1-16:1, 2-18:1, 4-16:1) + phosphatidylcholine (1-18:0, 2-18:1) in the mitochondrial membrane. MLCL (1-16:1, 2-18:1, 4-16:1):PC (1-18:0, 2-18:1) acyltransferase, mitochondrial membrane (reversible) (No1), encoded by TAZ1.
- monolysocardiolipin (1-16:1, 2-18:1, 4-16:1) + phosphatidylcholine (1-18:1, 2-18:1) + 8.2305e-06 holo_prot_Q06510 → cardiolipin (1-16:1, 2-18:1, 3-18:1, 4-16:1) + 1-acylglycerophosphocholine (18:1) in the mitochondrial membrane. MLCL (1-16:1, 2-18:1, 4-16:1):PC (1-18:1, 2-18:1) acyltransferase, mitochondrial membrane (No1), encoded by TAZ1.
- cardiolipin (1-16:1, 2-18:1, 3-18:1, 4-16:1) + 1-acylglycerophosphocholine (18:1) + 8.2305e-06 holo_prot_Q06510 → monolysocardiolipin (1-16:1, 2-18:1, 4-16:1) + phosphatidylcholine (1-18:1, 2-18:1) in the mitochondrial membrane. MLCL (1-16:1, 2-18:1, 4-16:1):PC (1-18:1, 2-18:1) acyltransferase, mitochondrial membrane (reversible) (No1), encoded by TAZ1.
- monolysocardiolipin (2-18:1, 3-16:0, 4-16:1) + phosphatidylcholine (1-18:1, 2-18:1) + 8.2305e-06 holo_prot_Q06510 → 1-acylglycerophosphocholine (18:1) + cardiolipin (1-18:1, 2-18:1, 3-16:0, 4-16:1) in the mitochondrial membrane. MLCL (2-18:1, 3-16:0, 4-16:1):PC (1-18:1, 2-18:1) acyltransferase, mitochondrial membrane (No1), encoded by TAZ1.
- cardiolipin (1-18:1, 2-16:1, 3-16:0, 4-16:1) + 1-acylglycerophosphocholine (18:1) + 8.2305e-06 holo_prot_Q06510 → monolysocardiolipin (2-16:1, 3-16:0, 4-16:1) + phosphatidylcholine (1-18:1, 2-18:1) in the mitochondrial membrane. MLCL (2-16:1, 3-16:0, 4-16:1):PC (1-18:1, 2-18:1) acyltransferase, mitochondrial membrane (reversible) (No1), encoded by TAZ1.
- monolysocardiolipin (2-18:1, 3-16:1, 4-16:1) + phosphatidylcholine (1-18:1, 2-18:1) + 8.2305e-06 holo_prot_Q06510 → 1-acylglycerophosphocholine (18:1) + cardiolipin (1-18:1, 2-18:1, 3-16:1, 4-16:1) in the mitochondrial membrane. MLCL (2-18:1, 3-16:1, 4-16:1):PC (1-18:1, 2-18:1) acyltransferase, mitochondrial membrane (No1), encoded by TAZ1.
- cardiolipin (1-18:1, 2-16:1, 3-16:0, 4-18:1) + 1-acylglycerophosphocholine (18:1) + 8.2305e-06 holo_prot_Q06510 → monolysocardiolipin (2-16:1, 3-16:0, 4-18:1) + phosphatidylcholine (1-18:1, 2-18:1) in the mitochondrial membrane. MLCL (2-16:1, 3-16:0, 4-18:1):PC (1-18:1, 2-18:1) acyltransferase, mitochondrial membrane (reversible) (No1), encoded by TAZ1.
- monolysocardiolipin (2-18:1, 3-18:0, 4-16:1) + phosphatidylcholine (1-18:1, 2-18:1) + 8.2305e-06 holo_prot_Q06510 → 1-acylglycerophosphocholine (18:1) + cardiolipin (1-18:1, 2-18:1, 3-18:0, 4-16:1) in the mitochondrial membrane. MLCL (2-18:1, 3-18:0, 4-16:1):PC (1-18:1, 2-18:1) acyltransferase, mitochondrial membrane (No1), encoded by TAZ1.
- cardiolipin (1-16:1, 2-18:1, 3-16:0, 4-16:1) + 1-acylglycerophosphocholine (18:1) + 8.2305e-06 holo_prot_Q06510 → monolysocardiolipin (2-18:1, 3-16:0, 4-16:1) + phosphatidylcholine (1-18:1, 2-16:1) in the mitochondrial membrane. MLCL (2-18:1, 3-16:0, 4-16:1):PC (1-18:1, 2-16:1) acyltransferase, mitochondrial membrane (reversible) (No1), encoded by TAZ1.
- monolysocardiolipin (2-18:1, 3-16:0, 4-16:1) + phosphatidylcholine (1-16:1, 2-16:1) + 8.2305e-06 holo_prot_Q06510 → cardiolipin (1-16:1, 2-18:1, 3-16:0, 4-16:1) + 1-acylglycerophosphocholine (16:1) in the mitochondrial membrane. MLCL (2-18:1, 3-16:0, 4-16:1):PC (1-16:1, 2-16:1) acyltransferase, mitochondrial membrane (No1), encoded by TAZ1.
- cardiolipin (1-16:1, 2-18:1, 3-16:0, 4-16:1) + 1-acylglycerophosphocholine (16:0) + 8.2305e-06 holo_prot_Q06510 → monolysocardiolipin (2-18:1, 3-16:0, 4-16:1) + phosphatidylcholine (1-16:0, 2-16:1) in the mitochondrial membrane. MLCL (2-18:1, 3-16:0, 4-16:1):PC (1-16:0, 2-16:1) acyltransferase, mitochondrial membrane (reversible) (No1), encoded by TAZ1.
- monolysocardiolipin (2-18:1, 3-16:0, 4-16:1) + phosphatidylcholine (1-18:0, 2-16:1) + 8.2305e-06 holo_prot_Q06510 → cardiolipin (1-16:1, 2-18:1, 3-16:0, 4-16:1) + 1-acylglycerophosphocholine (18:0) in the mitochondrial membrane. MLCL (2-18:1, 3-16:0, 4-16:1):PC (1-18:0, 2-16:1) acyltransferase, mitochondrial membrane (No1), encoded by TAZ1.
- cardiolipin (1-16:1, 2-18:1, 3-16:0, 4-16:1) + 1-acylglycerophosphocholine (16:1) + 8.2305e-06 holo_prot_Q06510 → monolysocardiolipin (2-18:1, 3-16:0, 4-16:1) + phosphatidylcholine (1-16:1, 2-16:1) in the mitochondrial membrane. MLCL (2-18:1, 3-16:0, 4-16:1):PC (1-16:1, 2-16:1) acyltransferase, mitochondrial membrane (reversible) (No1), encoded by TAZ1.
- monolysocardiolipin (2-18:1, 3-16:0, 4-16:1) + phosphatidylcholine (1-18:1, 2-16:1) + 8.2305e-06 holo_prot_Q06510 → cardiolipin (1-16:1, 2-18:1, 3-16:0, 4-16:1) + 1-acylglycerophosphocholine (18:1) in the mitochondrial membrane. MLCL (2-18:1, 3-16:0, 4-16:1):PC (1-18:1, 2-16:1) acyltransferase, mitochondrial membrane (No1), encoded by TAZ1.
- 1-acylglycerophosphocholine (18:1) + cardiolipin (1-18:1, 2-18:1, 3-16:0, 4-16:1) + 8.2305e-06 holo_prot_Q06510 → monolysocardiolipin (2-18:1, 3-16:0, 4-16:1) + phosphatidylcholine (1-18:1, 2-18:1) in the mitochondrial membrane. MLCL (2-18:1, 3-16:0, 4-16:1):PC (1-18:1, 2-18:1) acyltransferase, mitochondrial membrane (reversible) (No1), encoded by TAZ1.
- monolysocardiolipin (2-18:1, 3-16:0, 4-16:1) + phosphatidylcholine (1-16:0, 2-18:1) + 8.2305e-06 holo_prot_Q06510 → 1-acylglycerophosphocholine (16:0) + cardiolipin (1-18:1, 2-18:1, 3-16:0, 4-16:1) in the mitochondrial membrane. MLCL (2-18:1, 3-16:0, 4-16:1):PC (1-16:0, 2-18:1) acyltransferase, mitochondrial membrane (No1), encoded by TAZ1.
- 1-acylglycerophosphocholine (16:0) + cardiolipin (1-18:1, 2-18:1, 3-16:0, 4-16:1) + 8.2305e-06 holo_prot_Q06510 → monolysocardiolipin (2-18:1, 3-16:0, 4-16:1) + phosphatidylcholine (1-16:0, 2-18:1) in the mitochondrial membrane. MLCL (2-18:1, 3-16:0, 4-16:1):PC (1-16:0, 2-18:1) acyltransferase, mitochondrial membrane (reversible) (No1), encoded by TAZ1.
- monolysocardiolipin (2-18:1, 3-16:0, 4-16:1) + phosphatidylcholine (1-16:1, 2-18:1) + 8.2305e-06 holo_prot_Q06510 → 1-acylglycerophosphocholine (16:1) + cardiolipin (1-18:1, 2-18:1, 3-16:0, 4-16:1) in the mitochondrial membrane. MLCL (2-18:1, 3-16:0, 4-16:1):PC (1-16:1, 2-18:1) acyltransferase, mitochondrial membrane (No1), encoded by TAZ1.
- 1-acylglycerophosphocholine (16:1) + cardiolipin (1-18:1, 2-18:1, 3-16:0, 4-16:1) + 8.2305e-06 holo_prot_Q06510 → monolysocardiolipin (2-18:1, 3-16:0, 4-16:1) + phosphatidylcholine (1-16:1, 2-18:1) in the mitochondrial membrane. MLCL (2-18:1, 3-16:0, 4-16:1):PC (1-16:1, 2-18:1) acyltransferase, mitochondrial membrane (reversible) (No1), encoded by TAZ1.
- monolysocardiolipin (2-18:1, 3-16:1, 4-16:1) + phosphatidylcholine (1-16:1, 2-18:1) + 8.2305e-06 holo_prot_Q06510 → 1-acylglycerophosphocholine (16:1) + cardiolipin (1-18:1, 2-18:1, 3-16:1, 4-16:1) in the mitochondrial membrane. MLCL (2-18:1, 3-16:1, 4-16:1):PC (1-16:1, 2-18:1) acyltransferase, mitochondrial membrane (No1), encoded by TAZ1.
- 1-acylglycerophosphocholine (16:1) + cardiolipin (1-18:1, 2-18:1, 3-16:1, 4-16:1) + 8.2305e-06 holo_prot_Q06510 → monolysocardiolipin (2-18:1, 3-16:1, 4-16:1) + phosphatidylcholine (1-16:1, 2-18:1) in the mitochondrial membrane. MLCL (2-18:1, 3-16:1, 4-16:1):PC (1-16:1, 2-18:1) acyltransferase, mitochondrial membrane (reversible) (No1), encoded by TAZ1.
- monolysocardiolipin (2-18:1, 3-16:1, 4-16:1) + phosphatidylcholine (1-16:0, 2-18:1) + 8.2305e-06 holo_prot_Q06510 → 1-acylglycerophosphocholine (16:0) + cardiolipin (1-18:1, 2-18:1, 3-16:1, 4-16:1) in the mitochondrial membrane. MLCL (2-18:1, 3-16:1, 4-16:1):PC (1-16:0, 2-18:1) acyltransferase, mitochondrial membrane (No1), encoded by TAZ1.
- 1-acylglycerophosphocholine (16:0) + cardiolipin (1-18:1, 2-18:1, 3-16:1, 4-16:1) + 8.2305e-06 holo_prot_Q06510 → monolysocardiolipin (2-18:1, 3-16:1, 4-16:1) + phosphatidylcholine (1-16:0, 2-18:1) in the mitochondrial membrane. MLCL (2-18:1, 3-16:1, 4-16:1):PC (1-16:0, 2-18:1) acyltransferase, mitochondrial membrane (reversible) (No1), encoded by TAZ1.
- monolysocardiolipin (2-18:1, 3-16:1, 4-16:1) + phosphatidylcholine (1-18:0, 2-18:1) + 8.2305e-06 holo_prot_Q06510 → 1-acylglycerophosphocholine (18:0) + cardiolipin (1-18:1, 2-18:1, 3-16:1, 4-16:1) in the mitochondrial membrane. MLCL (2-18:1, 3-16:1, 4-16:1):PC (1-18:0, 2-18:1) acyltransferase, mitochondrial membrane (No1), encoded by TAZ1.
- 1-acylglycerophosphocholine (18:0) + cardiolipin (1-18:1, 2-18:1, 3-16:0, 4-16:1) + 8.2305e-06 holo_prot_Q06510 → monolysocardiolipin (2-18:1, 3-16:0, 4-16:1) + phosphatidylcholine (1-18:0, 2-18:1) in the mitochondrial membrane. MLCL (2-18:1, 3-16:0, 4-16:1):PC (1-18:0, 2-18:1) acyltransferase, mitochondrial membrane (reversible) (No1), encoded by TAZ1.
- monolysocardiolipin (2-18:1, 3-18:0, 4-16:1) + phosphatidylcholine (1-18:0, 2-18:1) + 8.2305e-06 holo_prot_Q06510 → 1-acylglycerophosphocholine (18:0) + cardiolipin (1-18:1, 2-18:1, 3-18:0, 4-16:1) in the mitochondrial membrane. MLCL (2-18:1, 3-18:0, 4-16:1):PC (1-18:0, 2-18:1) acyltransferase, mitochondrial membrane (No1), encoded by TAZ1.
- 1-acylglycerophosphocholine (18:0) + cardiolipin (1-18:1, 2-18:1, 3-16:1, 4-16:1) + 8.2305e-06 holo_prot_Q06510 → monolysocardiolipin (2-18:1, 3-16:1, 4-16:1) + phosphatidylcholine (1-18:0, 2-18:1) in the mitochondrial membrane. MLCL (2-18:1, 3-16:1, 4-16:1):PC (1-18:0, 2-18:1) acyltransferase, mitochondrial membrane (reversible) (No1), encoded by TAZ1.
- monolysocardiolipin (2-18:1, 3-18:1, 4-16:1) + phosphatidylcholine (1-18:0, 2-18:1) + 8.2305e-06 holo_prot_Q06510 → 1-acylglycerophosphocholine (18:0) + cardiolipin (1-18:1, 2-18:1, 3-18:1, 4-16:1) in the mitochondrial membrane. MLCL (2-18:1, 3-18:1, 4-16:1):PC (1-18:0, 2-18:1) acyltransferase, mitochondrial membrane (No1), encoded by TAZ1.
- cardiolipin (1-16:1, 2-18:1, 3-18:0, 4-16:1) + 1-acylglycerophosphocholine (18:0) + 8.2305e-06 holo_prot_Q06510 → monolysocardiolipin (2-18:1, 3-18:0, 4-16:1) + phosphatidylcholine (1-18:0, 2-16:1) in the mitochondrial membrane. MLCL (2-18:1, 3-18:0, 4-16:1):PC (1-18:0, 2-16:1) acyltransferase, mitochondrial membrane (reversible) (No1), encoded by TAZ1.
- monolysocardiolipin (2-18:1, 3-18:0, 4-16:1) + phosphatidylcholine (1-16:0, 2-16:1) + 8.2305e-06 holo_prot_Q06510 → cardiolipin (1-16:1, 2-18:1, 3-18:0, 4-16:1) + 1-acylglycerophosphocholine (16:0) in the mitochondrial membrane. MLCL (2-18:1, 3-18:0, 4-16:1):PC (1-16:0, 2-16:1) acyltransferase, mitochondrial membrane (No1), encoded by TAZ1.
- H2O [mitochondrial membrane] + cardiolipin (1-16:1, 2-18:1, 3-18:0, 4-16:1) [mitochondrial membrane] + 1.7253e-06 holo_prot_P53264 [mitochondrion] → H+ [mitochondrial membrane] + stearate [mitochondrial membrane] + monolysocardiolipin (1-16:1, 2-18:1, 4-16:1) [mitochondrial membrane]. CL (1-16:1, 2-18:1, 3-18:0, 4-16:1) phospholipase (3-position), mitochondrial membrane (No1), encoded by CLD1.
- cardiolipin (1-16:1, 2-18:1, 3-18:0, 4-16:1) + 1-acylglycerophosphocholine (16:0) + 8.2305e-06 holo_prot_Q06510 → monolysocardiolipin (2-18:1, 3-18:0, 4-16:1) + phosphatidylcholine (1-16:0, 2-16:1) in the mitochondrial membrane. MLCL (2-18:1, 3-18:0, 4-16:1):PC (1-16:0, 2-16:1) acyltransferase, mitochondrial membrane (reversible) (No1), encoded by TAZ1.
- monolysocardiolipin (2-18:1, 3-18:0, 4-16:1) + phosphatidylcholine (1-16:1, 2-16:1) + 8.2305e-06 holo_prot_Q06510 → cardiolipin (1-16:1, 2-18:1, 3-18:0, 4-16:1) + 1-acylglycerophosphocholine (16:1) in the mitochondrial membrane. MLCL (2-18:1, 3-18:0, 4-16:1):PC (1-16:1, 2-16:1) acyltransferase, mitochondrial membrane (No1), encoded by TAZ1.
- cardiolipin (1-16:1, 2-18:1, 3-18:0, 4-16:1) + 1-acylglycerophosphocholine (16:1) + 8.2305e-06 holo_prot_Q06510 → monolysocardiolipin (2-18:1, 3-18:0, 4-16:1) + phosphatidylcholine (1-16:1, 2-16:1) in the mitochondrial membrane. MLCL (2-18:1, 3-18:0, 4-16:1):PC (1-16:1, 2-16:1) acyltransferase, mitochondrial membrane (reversible) (No1), encoded by TAZ1.
- monolysocardiolipin (2-18:1, 3-18:0, 4-16:1) + phosphatidylcholine (1-18:0, 2-16:1) + 8.2305e-06 holo_prot_Q06510 → cardiolipin (1-16:1, 2-18:1, 3-18:0, 4-16:1) + 1-acylglycerophosphocholine (18:0) in the mitochondrial membrane. MLCL (2-18:1, 3-18:0, 4-16:1):PC (1-18:0, 2-16:1) acyltransferase, mitochondrial membrane (No1), encoded by TAZ1.
- cardiolipin (1-16:1, 2-18:1, 3-18:0, 4-16:1) + 1-acylglycerophosphocholine (18:1) + 8.2305e-06 holo_prot_Q06510 → monolysocardiolipin (2-18:1, 3-18:0, 4-16:1) + phosphatidylcholine (1-18:1, 2-16:1) in the mitochondrial membrane. MLCL (2-18:1, 3-18:0, 4-16:1):PC (1-18:1, 2-16:1) acyltransferase, mitochondrial membrane (reversible) (No1), encoded by TAZ1.
- monolysocardiolipin (2-18:1, 3-18:0, 4-16:1) + phosphatidylcholine (1-18:1, 2-16:1) + 8.2305e-06 holo_prot_Q06510 → cardiolipin (1-16:1, 2-18:1, 3-18:0, 4-16:1) + 1-acylglycerophosphocholine (18:1) in the mitochondrial membrane. MLCL (2-18:1, 3-18:0, 4-16:1):PC (1-18:1, 2-16:1) acyltransferase, mitochondrial membrane (No1), encoded by TAZ1.
- 1-acylglycerophosphocholine (18:1) + cardiolipin (1-18:1, 2-18:1, 3-16:1, 4-16:1) + 8.2305e-06 holo_prot_Q06510 → monolysocardiolipin (2-18:1, 3-16:1, 4-16:1) + phosphatidylcholine (1-18:1, 2-18:1) in the mitochondrial membrane. MLCL (2-18:1, 3-16:1, 4-16:1):PC (1-18:1, 2-18:1) acyltransferase, mitochondrial membrane (reversible) (No1), encoded by TAZ1.
- monolysocardiolipin (2-18:1, 3-18:1, 4-16:1) + phosphatidylcholine (1-18:1, 2-18:1) + 8.2305e-06 holo_prot_Q06510 → 1-acylglycerophosphocholine (18:1) + cardiolipin (1-18:1, 2-18:1, 3-18:1, 4-16:1) in the mitochondrial membrane. MLCL (2-18:1, 3-18:1, 4-16:1):PC (1-18:1, 2-18:1) acyltransferase, mitochondrial membrane (No1), encoded by TAZ1.
- 1-acylglycerophosphocholine (18:1) + cardiolipin (1-18:1, 2-18:1, 3-18:0, 4-16:1) + 8.2305e-06 holo_prot_Q06510 → monolysocardiolipin (2-18:1, 3-18:0, 4-16:1) + phosphatidylcholine (1-18:1, 2-18:1) in the mitochondrial membrane. MLCL (2-18:1, 3-18:0, 4-16:1):PC (1-18:1, 2-18:1) acyltransferase, mitochondrial membrane (reversible) (No1), encoded by TAZ1.
- monolysocardiolipin (2-18:1, 3-18:0, 4-16:1) + phosphatidylcholine (1-16:0, 2-18:1) + 8.2305e-06 holo_prot_Q06510 → 1-acylglycerophosphocholine (16:0) + cardiolipin (1-18:1, 2-18:1, 3-18:0, 4-16:1) in the mitochondrial membrane. MLCL (2-18:1, 3-18:0, 4-16:1):PC (1-16:0, 2-18:1) acyltransferase, mitochondrial membrane (No1), encoded by TAZ1.
- 1-acylglycerophosphocholine (16:0) + cardiolipin (1-18:1, 2-18:1, 3-18:0, 4-16:1) + 8.2305e-06 holo_prot_Q06510 → monolysocardiolipin (2-18:1, 3-18:0, 4-16:1) + phosphatidylcholine (1-16:0, 2-18:1) in the mitochondrial membrane. MLCL (2-18:1, 3-18:0, 4-16:1):PC (1-16:0, 2-18:1) acyltransferase, mitochondrial membrane (reversible) (No1), encoded by TAZ1.
- monolysocardiolipin (2-18:1, 3-18:0, 4-16:1) + phosphatidylcholine (1-16:1, 2-18:1) + 8.2305e-06 holo_prot_Q06510 → 1-acylglycerophosphocholine (16:1) + cardiolipin (1-18:1, 2-18:1, 3-18:0, 4-16:1) in the mitochondrial membrane. MLCL (2-18:1, 3-18:0, 4-16:1):PC (1-16:1, 2-18:1) acyltransferase, mitochondrial membrane (No1), encoded by TAZ1.
- 1-acylglycerophosphocholine (16:1) + cardiolipin (1-18:1, 2-18:1, 3-18:0, 4-16:1) + 8.2305e-06 holo_prot_Q06510 → monolysocardiolipin (2-18:1, 3-18:0, 4-16:1) + phosphatidylcholine (1-16:1, 2-18:1) in the mitochondrial membrane. MLCL (2-18:1, 3-18:0, 4-16:1):PC (1-16:1, 2-18:1) acyltransferase, mitochondrial membrane (reversible) (No1), encoded by TAZ1.
- monolysocardiolipin (2-18:1, 3-18:1, 4-16:1) + phosphatidylcholine (1-16:1, 2-18:1) + 8.2305e-06 holo_prot_Q06510 → 1-acylglycerophosphocholine (16:1) + cardiolipin (1-18:1, 2-18:1, 3-18:1, 4-16:1) in the mitochondrial membrane. MLCL (2-18:1, 3-18:1, 4-16:1):PC (1-16:1, 2-18:1) acyltransferase, mitochondrial membrane (No1), encoded by TAZ1.
- 1-acylglycerophosphocholine (16:1) + cardiolipin (1-18:1, 2-18:1, 3-18:1, 4-16:1) + 8.2305e-06 holo_prot_Q06510 → monolysocardiolipin (2-18:1, 3-18:1, 4-16:1) + phosphatidylcholine (1-16:1, 2-18:1) in the mitochondrial membrane. MLCL (2-18:1, 3-18:1, 4-16:1):PC (1-16:1, 2-18:1) acyltransferase, mitochondrial membrane (reversible) (No1), encoded by TAZ1.
- monolysocardiolipin (2-18:1, 3-18:1, 4-16:1) + phosphatidylcholine (1-16:0, 2-18:1) + 8.2305e-06 holo_prot_Q06510 → 1-acylglycerophosphocholine (16:0) + cardiolipin (1-18:1, 2-18:1, 3-18:1, 4-16:1) in the mitochondrial membrane. MLCL (2-18:1, 3-18:1, 4-16:1):PC (1-16:0, 2-18:1) acyltransferase, mitochondrial membrane (No1), encoded by TAZ1.
- 1-acylglycerophosphocholine (16:0) + cardiolipin (1-18:1, 2-18:1, 3-18:1, 4-16:1) + 8.2305e-06 holo_prot_Q06510 → monolysocardiolipin (2-18:1, 3-18:1, 4-16:1) + phosphatidylcholine (1-16:0, 2-18:1) in the mitochondrial membrane. MLCL (2-18:1, 3-18:1, 4-16:1):PC (1-16:0, 2-18:1) acyltransferase, mitochondrial membrane (reversible) (No1), encoded by TAZ1.
- monolysocardiolipin (2-18:1, 3-16:0, 4-18:1) + phosphatidylcholine (1-16:0, 2-18:1) + 8.2305e-06 holo_prot_Q06510 → 1-acylglycerophosphocholine (16:0) + cardiolipin (1-18:1, 2-18:1, 3-16:0, 4-18:1) in the mitochondrial membrane. MLCL (2-18:1, 3-16:0, 4-18:1):PC (1-16:0, 2-18:1) acyltransferase, mitochondrial membrane (No1), encoded by TAZ1.
- cardiolipin (1-16:1, 2-18:1, 3-16:0, 4-18:1) + 1-acylglycerophosphocholine (16:0) + 8.2305e-06 holo_prot_Q06510 → monolysocardiolipin (2-18:1, 3-16:0, 4-18:1) + phosphatidylcholine (1-16:0, 2-16:1) in the mitochondrial membrane. MLCL (2-18:1, 3-16:0, 4-18:1):PC (1-16:0, 2-16:1) acyltransferase, mitochondrial membrane (reversible) (No1), encoded by TAZ1.
- monolysocardiolipin (2-18:1, 3-16:0, 4-18:1) + phosphatidylcholine (1-16:0, 2-16:1) + 8.2305e-06 holo_prot_Q06510 → cardiolipin (1-16:1, 2-18:1, 3-16:0, 4-18:1) + 1-acylglycerophosphocholine (16:0) in the mitochondrial membrane. MLCL (2-18:1, 3-16:0, 4-18:1):PC (1-16:0, 2-16:1) acyltransferase, mitochondrial membrane (No1), encoded by TAZ1.
- H2O [mitochondrial membrane] + cardiolipin (1-16:1, 2-18:1, 3-16:0, 4-18:1) [mitochondrial membrane] + 1.7253e-06 holo_prot_P53264 [mitochondrion] → H+ [mitochondrial membrane] + palmitate [mitochondrial membrane] + monolysocardiolipin (1-16:1, 2-18:1, 4-18:1) [mitochondrial membrane]. CL (1-16:1, 2-18:1, 3-16:0, 4-18:1) phospholipase (3-position), mitochondrial membrane (No1), encoded by CLD1.
- monolysocardiolipin (1-16:1, 2-18:1, 4-18:1) + phosphatidylcholine (1-16:0, 2-16:1) + 8.2305e-06 holo_prot_Q06510 → cardiolipin (1-16:1, 2-18:1, 3-16:1, 4-18:1) + 1-acylglycerophosphocholine (16:0) in the mitochondrial membrane. MLCL (1-16:1, 2-18:1, 4-18:1):PC (1-16:0, 2-16:1) acyltransferase, mitochondrial membrane (No1), encoded by TAZ1.
- cardiolipin (1-16:1, 2-18:1, 3-16:1, 4-18:1) + 1-acylglycerophosphocholine (16:0) + 8.2305e-06 holo_prot_Q06510 → monolysocardiolipin (2-18:1, 3-16:1, 4-18:1) + phosphatidylcholine (1-16:0, 2-16:1) in the mitochondrial membrane. MLCL (2-18:1, 3-16:1, 4-18:1):PC (1-16:0, 2-16:1) acyltransferase, mitochondrial membrane (reversible) (No1), encoded by TAZ1.
- monolysocardiolipin (2-18:1, 3-16:1, 4-18:1) + phosphatidylcholine (1-16:0, 2-16:1) + 8.2305e-06 holo_prot_Q06510 → cardiolipin (1-16:1, 2-18:1, 3-16:1, 4-18:1) + 1-acylglycerophosphocholine (16:0) in the mitochondrial membrane. MLCL (2-18:1, 3-16:1, 4-18:1):PC (1-16:0, 2-16:1) acyltransferase, mitochondrial membrane (No1), encoded by TAZ1.
- cardiolipin (1-16:1, 2-18:1, 3-16:1, 4-18:1) + 1-acylglycerophosphocholine (16:1) + 8.2305e-06 holo_prot_Q06510 → monolysocardiolipin (2-18:1, 3-16:1, 4-18:1) + phosphatidylcholine (1-16:1, 2-16:1) in the mitochondrial membrane. MLCL (2-18:1, 3-16:1, 4-18:1):PC (1-16:1, 2-16:1) acyltransferase, mitochondrial membrane (reversible) (No1), encoded by TAZ1.
- monolysocardiolipin (2-18:1, 3-16:1, 4-18:1) + phosphatidylcholine (1-16:1, 2-16:1) + 8.2305e-06 holo_prot_Q06510 → cardiolipin (1-16:1, 2-18:1, 3-16:1, 4-18:1) + 1-acylglycerophosphocholine (16:1) in the mitochondrial membrane. MLCL (2-18:1, 3-16:1, 4-18:1):PC (1-16:1, 2-16:1) acyltransferase, mitochondrial membrane (No1), encoded by TAZ1.
- cardiolipin (1-16:1, 2-18:1, 3-16:1, 4-18:1) + 1-acylglycerophosphocholine (18:0) + 8.2305e-06 holo_prot_Q06510 → monolysocardiolipin (2-18:1, 3-16:1, 4-18:1) + phosphatidylcholine (1-18:0, 2-16:1) in the mitochondrial membrane. MLCL (2-18:1, 3-16:1, 4-18:1):PC (1-18:0, 2-16:1) acyltransferase, mitochondrial membrane (reversible) (No1), encoded by TAZ1.
- monolysocardiolipin (2-18:1, 3-16:1, 4-18:1) + phosphatidylcholine (1-18:0, 2-16:1) + 8.2305e-06 holo_prot_Q06510 → cardiolipin (1-16:1, 2-18:1, 3-16:1, 4-18:1) + 1-acylglycerophosphocholine (18:0) in the mitochondrial membrane. MLCL (2-18:1, 3-16:1, 4-18:1):PC (1-18:0, 2-16:1) acyltransferase, mitochondrial membrane (No1), encoded by TAZ1.
- cardiolipin (1-16:1, 2-18:1, 3-16:1, 4-18:1) + 1-acylglycerophosphocholine (18:1) + 8.2305e-06 holo_prot_Q06510 → monolysocardiolipin (2-18:1, 3-16:1, 4-18:1) + phosphatidylcholine (1-18:1, 2-16:1) in the mitochondrial membrane. MLCL (2-18:1, 3-16:1, 4-18:1):PC (1-18:1, 2-16:1) acyltransferase, mitochondrial membrane (reversible) (No1), encoded by TAZ1.
- monolysocardiolipin (2-18:1, 3-16:1, 4-18:1) + phosphatidylcholine (1-18:1, 2-16:1) + 8.2305e-06 holo_prot_Q06510 → cardiolipin (1-16:1, 2-18:1, 3-16:1, 4-18:1) + 1-acylglycerophosphocholine (18:1) in the mitochondrial membrane. MLCL (2-18:1, 3-16:1, 4-18:1):PC (1-18:1, 2-16:1) acyltransferase, mitochondrial membrane (No1), encoded by TAZ1.
- cardiolipin (1-16:1, 2-18:1, 3-16:1, 4-18:1) + 1-acylglycerophosphocholine (16:0) + 8.2305e-06 holo_prot_Q06510 → monolysocardiolipin (1-16:1, 2-18:1, 4-18:1) + phosphatidylcholine (1-16:0, 2-16:1) in the mitochondrial membrane. MLCL (1-16:1, 2-18:1, 4-18:1):PC (1-16:0, 2-16:1) acyltransferase, mitochondrial membrane (reversible) (No1), encoded by TAZ1.
- monolysocardiolipin (1-16:1, 2-18:1, 4-18:1) + phosphatidylcholine (1-16:1, 2-16:1) + 8.2305e-06 holo_prot_Q06510 → cardiolipin (1-16:1, 2-18:1, 3-16:1, 4-18:1) + 1-acylglycerophosphocholine (16:1) in the mitochondrial membrane. MLCL (1-16:1, 2-18:1, 4-18:1):PC (1-16:1, 2-16:1) acyltransferase, mitochondrial membrane (No1), encoded by TAZ1.
- cardiolipin (1-16:1, 2-18:1, 3-16:1, 4-18:1) + 1-acylglycerophosphocholine (16:1) + 8.2305e-06 holo_prot_Q06510 → monolysocardiolipin (1-16:1, 2-18:1, 4-18:1) + phosphatidylcholine (1-16:1, 2-16:1) in the mitochondrial membrane. MLCL (1-16:1, 2-18:1, 4-18:1):PC (1-16:1, 2-16:1) acyltransferase, mitochondrial membrane (reversible) (No1), encoded by TAZ1.
- monolysocardiolipin (1-16:1, 2-18:1, 4-18:1) + phosphatidylcholine (1-18:0, 2-16:1) + 8.2305e-06 holo_prot_Q06510 → cardiolipin (1-16:1, 2-18:1, 3-16:1, 4-18:1) + 1-acylglycerophosphocholine (18:0) in the mitochondrial membrane. MLCL (1-16:1, 2-18:1, 4-18:1):PC (1-18:0, 2-16:1) acyltransferase, mitochondrial membrane (No1), encoded by TAZ1.
- cardiolipin (1-16:1, 2-18:1, 3-16:1, 4-18:1) + 1-acylglycerophosphocholine (18:0) + 8.2305e-06 holo_prot_Q06510 → monolysocardiolipin (1-16:1, 2-18:1, 4-18:1) + phosphatidylcholine (1-18:0, 2-16:1) in the mitochondrial membrane. MLCL (1-16:1, 2-18:1, 4-18:1):PC (1-18:0, 2-16:1) acyltransferase, mitochondrial membrane (reversible) (No1), encoded by TAZ1.
- monolysocardiolipin (1-16:1, 2-18:1, 4-18:1) + phosphatidylcholine (1-18:1, 2-16:1) + 8.2305e-06 holo_prot_Q06510 → cardiolipin (1-16:1, 2-18:1, 3-16:1, 4-18:1) + 1-acylglycerophosphocholine (18:1) in the mitochondrial membrane. MLCL (1-16:1, 2-18:1, 4-18:1):PC (1-18:1, 2-16:1) acyltransferase, mitochondrial membrane (No1), encoded by TAZ1.
- cardiolipin (1-16:1, 2-18:1, 3-16:1, 4-18:1) + 1-acylglycerophosphocholine (18:1) + 8.2305e-06 holo_prot_Q06510 → monolysocardiolipin (1-16:1, 2-18:1, 4-18:1) + phosphatidylcholine (1-18:1, 2-16:1) in the mitochondrial membrane. MLCL (1-16:1, 2-18:1, 4-18:1):PC (1-18:1, 2-16:1) acyltransferase, mitochondrial membrane (reversible) (No1), encoded by TAZ1.
- monolysocardiolipin (1-16:1, 2-18:1, 4-18:1) + phosphatidylcholine (1-16:0, 2-18:1) + 8.2305e-06 holo_prot_Q06510 → 1-acylglycerophosphocholine (16:0) + cardiolipin (1-16:1, 2-18:1, 3-18:1, 4-18:1) in the mitochondrial membrane. MLCL (1-16:1, 2-18:1, 4-18:1):PC (1-16:0, 2-18:1) acyltransferase, mitochondrial membrane (No1), encoded by TAZ1.
- 1-acylglycerophosphocholine (16:0) + cardiolipin (1-18:1, 2-18:1, 3-16:0, 4-18:1) + 8.2305e-06 holo_prot_Q06510 → monolysocardiolipin (2-18:1, 3-16:0, 4-18:1) + phosphatidylcholine (1-16:0, 2-18:1) in the mitochondrial membrane. MLCL (2-18:1, 3-16:0, 4-18:1):PC (1-16:0, 2-18:1) acyltransferase, mitochondrial membrane (reversible) (No1), encoded by TAZ1.
- monolysocardiolipin (2-18:1, 3-16:0, 4-18:1) + phosphatidylcholine (1-16:1, 2-16:1) + 8.2305e-06 holo_prot_Q06510 → cardiolipin (1-16:1, 2-18:1, 3-16:0, 4-18:1) + 1-acylglycerophosphocholine (16:1) in the mitochondrial membrane. MLCL (2-18:1, 3-16:0, 4-18:1):PC (1-16:1, 2-16:1) acyltransferase, mitochondrial membrane (No1), encoded by TAZ1.
- cardiolipin (1-16:1, 2-18:1, 3-16:0, 4-18:1) + 1-acylglycerophosphocholine (16:1) + 8.2305e-06 holo_prot_Q06510 → monolysocardiolipin (2-18:1, 3-16:0, 4-18:1) + phosphatidylcholine (1-16:1, 2-16:1) in the mitochondrial membrane. MLCL (2-18:1, 3-16:0, 4-18:1):PC (1-16:1, 2-16:1) acyltransferase, mitochondrial membrane (reversible) (No1), encoded by TAZ1.
- monolysocardiolipin (2-18:1, 3-16:0, 4-18:1) + phosphatidylcholine (1-18:0, 2-16:1) + 8.2305e-06 holo_prot_Q06510 → cardiolipin (1-16:1, 2-18:1, 3-16:0, 4-18:1) + 1-acylglycerophosphocholine (18:0) in the mitochondrial membrane. MLCL (2-18:1, 3-16:0, 4-18:1):PC (1-18:0, 2-16:1) acyltransferase, mitochondrial membrane (No1), encoded by TAZ1.
- cardiolipin (1-16:1, 2-18:1, 3-16:0, 4-18:1) + 1-acylglycerophosphocholine (18:0) + 8.2305e-06 holo_prot_Q06510 → monolysocardiolipin (2-18:1, 3-16:0, 4-18:1) + phosphatidylcholine (1-18:0, 2-16:1) in the mitochondrial membrane. MLCL (2-18:1, 3-16:0, 4-18:1):PC (1-18:0, 2-16:1) acyltransferase, mitochondrial membrane (reversible) (No1), encoded by TAZ1.
- monolysocardiolipin (2-18:1, 3-16:0, 4-18:1) + phosphatidylcholine (1-18:1, 2-16:1) + 8.2305e-06 holo_prot_Q06510 → cardiolipin (1-16:1, 2-18:1, 3-16:0, 4-18:1) + 1-acylglycerophosphocholine (18:1) in the mitochondrial membrane. MLCL (2-18:1, 3-16:0, 4-18:1):PC (1-18:1, 2-16:1) acyltransferase, mitochondrial membrane (No1), encoded by TAZ1.
- cardiolipin (1-16:1, 2-18:1, 3-16:0, 4-18:1) + 1-acylglycerophosphocholine (18:1) + 8.2305e-06 holo_prot_Q06510 → monolysocardiolipin (2-18:1, 3-16:0, 4-18:1) + phosphatidylcholine (1-18:1, 2-16:1) in the mitochondrial membrane. MLCL (2-18:1, 3-16:0, 4-18:1):PC (1-18:1, 2-16:1) acyltransferase, mitochondrial membrane (reversible) (No1), encoded by TAZ1.
- monolysocardiolipin (2-18:1, 3-16:0, 4-18:1) + phosphatidylcholine (1-16:1, 2-18:1) + 8.2305e-06 holo_prot_Q06510 → 1-acylglycerophosphocholine (16:1) + cardiolipin (1-18:1, 2-18:1, 3-16:0, 4-18:1) in the mitochondrial membrane. MLCL (2-18:1, 3-16:0, 4-18:1):PC (1-16:1, 2-18:1) acyltransferase, mitochondrial membrane (No1), encoded by TAZ1.
- 1-acylglycerophosphocholine (16:1) + cardiolipin (1-18:1, 2-18:1, 3-16:0, 4-18:1) + 8.2305e-06 holo_prot_Q06510 → monolysocardiolipin (2-18:1, 3-16:0, 4-18:1) + phosphatidylcholine (1-16:1, 2-18:1) in the mitochondrial membrane. MLCL (2-18:1, 3-16:0, 4-18:1):PC (1-16:1, 2-18:1) acyltransferase, mitochondrial membrane (reversible) (No1), encoded by TAZ1.
- monolysocardiolipin (2-18:1, 3-16:0, 4-18:1) + phosphatidylcholine (1-18:0, 2-18:1) + 8.2305e-06 holo_prot_Q06510 → 1-acylglycerophosphocholine (18:0) + cardiolipin (1-18:1, 2-18:1, 3-16:0, 4-18:1) in the mitochondrial membrane. MLCL (2-18:1, 3-16:0, 4-18:1):PC (1-18:0, 2-18:1) acyltransferase, mitochondrial membrane (No1), encoded by TAZ1.
- 1-acylglycerophosphocholine (18:0) + cardiolipin (1-18:1, 2-18:1, 3-18:0, 4-16:1) + 8.2305e-06 holo_prot_Q06510 → monolysocardiolipin (2-18:1, 3-18:0, 4-16:1) + phosphatidylcholine (1-18:0, 2-18:1) in the mitochondrial membrane. MLCL (2-18:1, 3-18:0, 4-16:1):PC (1-18:0, 2-18:1) acyltransferase, mitochondrial membrane (reversible) (No1), encoded by TAZ1.
- monolysocardiolipin (2-18:1, 3-16:1, 4-18:1) + phosphatidylcholine (1-18:0, 2-18:1) + 8.2305e-06 holo_prot_Q06510 → 1-acylglycerophosphocholine (18:0) + cardiolipin (1-18:1, 2-18:1, 3-16:1, 4-18:1) in the mitochondrial membrane. MLCL (2-18:1, 3-16:1, 4-18:1):PC (1-18:0, 2-18:1) acyltransferase, mitochondrial membrane (No1), encoded by TAZ1.
- 1-acylglycerophosphocholine (18:0) + cardiolipin (1-18:1, 2-18:1, 3-18:1, 4-16:1) + 8.2305e-06 holo_prot_Q06510 → monolysocardiolipin (2-18:1, 3-18:1, 4-16:1) + phosphatidylcholine (1-18:0, 2-18:1) in the mitochondrial membrane. MLCL (2-18:1, 3-18:1, 4-16:1):PC (1-18:0, 2-18:1) acyltransferase, mitochondrial membrane (reversible) (No1), encoded by TAZ1.
- monolysocardiolipin (1-16:0, 2-16:1, 4-16:1) + phosphatidylcholine (1-18:0, 2-18:1) + 8.2305e-06 holo_prot_Q06510 → cardiolipin (1-16:0, 2-16:1, 3-18:1, 4-16:1) + 1-acylglycerophosphocholine (18:0) in the mitochondrial membrane. MLCL (1-16:0, 2-16:1, 4-16:1):PC (1-18:0, 2-18:1) acyltransferase, mitochondrial membrane (No1), encoded by TAZ1.
- H2O [mitochondrial membrane] + cardiolipin (1-16:0, 2-16:1, 3-18:1, 4-16:1) [mitochondrial membrane] + 1.7253e-06 holo_prot_P53264 [mitochondrion] → H+ [mitochondrial membrane] + palmitate [mitochondrial membrane] + monolysocardiolipin (2-16:1, 3-18:1, 4-16:1) [mitochondrial membrane]. CL (1-16:0, 2-16:1, 3-18:1, 4-16:1) phospholipase (1-position), mitochondrial membrane (No1), encoded by CLD1.
- cardiolipin (1-16:0, 2-16:1, 3-18:1, 4-16:1) + 1-acylglycerophosphocholine (16:0) + 8.2305e-06 holo_prot_Q06510 → monolysocardiolipin (1-16:0, 2-16:1, 4-16:1) + phosphatidylcholine (1-16:0, 2-18:1) in the mitochondrial membrane. MLCL (1-16:0, 2-16:1, 4-16:1):PC (1-16:0, 2-18:1) acyltransferase, mitochondrial membrane (reversible) (No1), encoded by TAZ1.
- monolysocardiolipin (1-16:0, 2-16:1, 4-16:1) + phosphatidylcholine (1-16:0, 2-16:1) + 8.2305e-06 holo_prot_Q06510 → cardiolipin (1-16:0, 2-16:1, 3-16:1, 4-16:1) + 1-acylglycerophosphocholine (16:0) in the mitochondrial membrane. MLCL (1-16:0, 2-16:1, 4-16:1):PC (1-16:0, 2-16:1) acyltransferase, mitochondrial membrane (No1), encoded by TAZ1.
- H2O [mitochondrial membrane] + cardiolipin (1-16:0, 2-16:1, 3-16:1, 4-16:1) [mitochondrial membrane] + 1.7253e-06 holo_prot_P53264 [mitochondrion] → H+ [mitochondrial membrane] + palmitate [mitochondrial membrane] + monolysocardiolipin (2-16:1, 3-16:1, 4-16:1) [mitochondrial membrane]. CL (1-16:0, 2-16:1, 3-16:1, 4-16:1) phospholipase (1-position), mitochondrial membrane (No1), encoded by CLD1.
- cardiolipin (1-16:0, 2-16:1, 3-16:1, 4-16:1) + 1-acylglycerophosphocholine (16:0) + 8.2305e-06 holo_prot_Q06510 → monolysocardiolipin (1-16:0, 2-16:1, 4-16:1) + phosphatidylcholine (1-16:0, 2-16:1) in the mitochondrial membrane. MLCL (1-16:0, 2-16:1, 4-16:1):PC (1-16:0, 2-16:1) acyltransferase, mitochondrial membrane (reversible) (No1), encoded by TAZ1.
- monolysocardiolipin (1-16:0, 2-16:1, 4-16:1) + phosphatidylcholine (1-16:1, 2-16:1) + 8.2305e-06 holo_prot_Q06510 → cardiolipin (1-16:0, 2-16:1, 3-16:1, 4-16:1) + 1-acylglycerophosphocholine (16:1) in the mitochondrial membrane. MLCL (1-16:0, 2-16:1, 4-16:1):PC (1-16:1, 2-16:1) acyltransferase, mitochondrial membrane (No1), encoded by TAZ1.
- cardiolipin (1-16:0, 2-16:1, 3-16:1, 4-16:1) + 1-acylglycerophosphocholine (16:1) + 8.2305e-06 holo_prot_Q06510 → monolysocardiolipin (1-16:0, 2-16:1, 4-16:1) + phosphatidylcholine (1-16:1, 2-16:1) in the mitochondrial membrane. MLCL (1-16:0, 2-16:1, 4-16:1):PC (1-16:1, 2-16:1) acyltransferase, mitochondrial membrane (reversible) (No1), encoded by TAZ1.
- monolysocardiolipin (1-16:0, 2-16:1, 4-16:1) + phosphatidylcholine (1-18:0, 2-16:1) + 8.2305e-06 holo_prot_Q06510 → cardiolipin (1-16:0, 2-16:1, 3-16:1, 4-16:1) + 1-acylglycerophosphocholine (18:0) in the mitochondrial membrane. MLCL (1-16:0, 2-16:1, 4-16:1):PC (1-18:0, 2-16:1) acyltransferase, mitochondrial membrane (No1), encoded by TAZ1.
- cardiolipin (1-16:0, 2-16:1, 3-16:1, 4-16:1) + 1-acylglycerophosphocholine (18:0) + 8.2305e-06 holo_prot_Q06510 → monolysocardiolipin (1-16:0, 2-16:1, 4-16:1) + phosphatidylcholine (1-18:0, 2-16:1) in the mitochondrial membrane. MLCL (1-16:0, 2-16:1, 4-16:1):PC (1-18:0, 2-16:1) acyltransferase, mitochondrial membrane (reversible) (No1), encoded by TAZ1.
- monolysocardiolipin (1-16:0, 2-16:1, 4-16:1) + phosphatidylcholine (1-18:1, 2-16:1) + 8.2305e-06 holo_prot_Q06510 → cardiolipin (1-16:0, 2-16:1, 3-16:1, 4-16:1) + 1-acylglycerophosphocholine (18:1) in the mitochondrial membrane. MLCL (1-16:0, 2-16:1, 4-16:1):PC (1-18:1, 2-16:1) acyltransferase, mitochondrial membrane (No1), encoded by TAZ1.
- cardiolipin (1-16:0, 2-16:1, 3-16:1, 4-16:1) + 1-acylglycerophosphocholine (18:1) + 8.2305e-06 holo_prot_Q06510 → monolysocardiolipin (1-16:0, 2-16:1, 4-16:1) + phosphatidylcholine (1-18:1, 2-16:1) in the mitochondrial membrane. MLCL (1-16:0, 2-16:1, 4-16:1):PC (1-18:1, 2-16:1) acyltransferase, mitochondrial membrane (reversible) (No1), encoded by TAZ1.
- monolysocardiolipin (1-16:0, 2-16:1, 4-16:1) + phosphatidylcholine (1-16:0, 2-18:1) + 8.2305e-06 holo_prot_Q06510 → cardiolipin (1-16:0, 2-16:1, 3-18:1, 4-16:1) + 1-acylglycerophosphocholine (16:0) in the mitochondrial membrane. MLCL (1-16:0, 2-16:1, 4-16:1):PC (1-16:0, 2-18:1) acyltransferase, mitochondrial membrane (No1), encoded by TAZ1.
- cardiolipin (1-16:0, 2-16:1, 3-18:1, 4-16:1) + 1-acylglycerophosphocholine (16:1) + 8.2305e-06 holo_prot_Q06510 → monolysocardiolipin (1-16:0, 2-16:1, 4-16:1) + phosphatidylcholine (1-16:1, 2-18:1) in the mitochondrial membrane. MLCL (1-16:0, 2-16:1, 4-16:1):PC (1-16:1, 2-18:1) acyltransferase, mitochondrial membrane (reversible) (No1), encoded by TAZ1.
- monolysocardiolipin (1-16:0, 2-16:1, 4-16:1) + phosphatidylcholine (1-16:1, 2-18:1) + 8.2305e-06 holo_prot_Q06510 → cardiolipin (1-16:0, 2-16:1, 3-18:1, 4-16:1) + 1-acylglycerophosphocholine (16:1) in the mitochondrial membrane. MLCL (1-16:0, 2-16:1, 4-16:1):PC (1-16:1, 2-18:1) acyltransferase, mitochondrial membrane (No1), encoded by TAZ1.

Subsystem: Glycerophospholipid metabolism